Pathway: SNARE interactions in vesicular transport - Ficedula albicollis (collared flycatcher)
KEGG pathway fab04130
Organism: Ficedula albicollis (collared flycatcher) (Eukaryotes > Animals > Birds > Passeriformes)
Genes are placed on KEGG's reference pathway by orthology. The organism may not use every step.
Class: Genetic Information Processing > Folding, sorting and degradation

## Interactions and regulation (reference wiring, genes placed by orthology)
Key: -> activation, -| inhibition, => induced expression, =| repressed expression, --- binding, -+- dissociation, ..> indirect effect, -/- lost interaction, ... state change.
VAMP1/VAMP3/101808740 [VAMP2] -> the complex of SNAP23 + STX1A group (STX1A, STX2, STX3, 101812740 [STX1B_2_3])
VAMP4 -> the complex of SNAP23 + STX1A group
VAMP4 -> the complex of STX16 + STX6 + VTI1A/VTI1B
YKT6 -> the complex of VTI1A/VTI1B + STX8 + STX7
BET1L/BET1 -> the complex of SEC22B + GOSR2
SEC22B -> the complex of BNIP1 + USE1 + STX18

## Genes
STX1A (101807102): syntaxin 1A [K04560]
STX2 (101809270): syntaxin 2 [K08486]
101812740: syntaxin-1B-like [K08486]
STX3 (101817213): syntaxin 3 [K08486]
STX19 (101811304): syntaxin 19 [K08487]
STX11 (101821392): syntaxin 11 [K08487]
STX7 (101806942): syntaxin 7 [K08488]
STX16 (101811221): syntaxin 16 [K08489]
STX17 (101812889): syntaxin 17 [K08491]
STX18 (101817206): syntaxin 18 [K08492]
VTI1A (101808538): vesicle transport through interaction with t-SNAREs 1A [K08493]
VTI1B (101814285): vesicle transport through interaction with t-SNAREs 1B [K08493]
GOSR1 (101810136): golgi SNAP receptor complex member 1 [K08495]
GOSR2 (101816919): golgi SNAP receptor complex member 2 [K08496]
BNIP1 (101810312): BCL2 interacting protein 1 [K08497]
STX6 (101806825): syntaxin 6 [K08498]
STX8 (101818540): syntaxin 8 [K08501]
BET1L (101806748): Bet1 golgi vesicular membrane trafficking protein like [K08504]
BET1 (101814856): Bet1 golgi vesicular membrane trafficking protein [K08504]
USE1 (101814312): unconventional SNARE in the ER 1 [K08507]
SNAP23 (101814160): synaptosome associated protein 23 [K08508]
SNAP29 (101812978): synaptosome associated protein 29 [K08509]
VAMP1 (101814918): vesicle associated membrane protein 1 [K08510]
101808740: vesicle-associated membrane protein 2-like [K13504]
VAMP3 (101818932): vesicle associated membrane protein 3 [K13505]
VAMP8 (101818740): vesicle associated membrane protein 8 [K08512]
VAMP4 (101806558): vesicle associated membrane protein 4 [K08513]
VAMP7 (101815334): vesicle associated membrane protein 7 [K08515]
YKT6 (101821483): YKT6 v-SNARE homolog (S. cerevisiae) [K08516]
SEC22B (101806362): SEC22 homolog B, vesicle trafficking protein [K08517]
